L-tyrosine biosynthesis in Photorhabdus aegyptia

Class: Amino-acid biosynthesis. Proteins placed by automatic annotation (unreviewed entries).

Sub-pathway: (4-hydroxyphenyl)pyruvate from prephenate (NAD(+) route)
Step 1 of 1: prephenate dehydrogenase (EC 1.3.1.12); chorismate mutase (EC 5.4.99.5). Genes: BA1DRAFT_03925 (A0A022PF64)
  prephenate + NAD(+) = 3-(4-hydroxyphenyl)pyruvate + CO2 + NADH [RHEA:13869]
  chorismate = prephenate [RHEA:13897]
